# Phytohormone action > strigolactone > biosynthesis

Organism: Brachypodium distachyon
Source: MapMan bin assignment (PLAZA 5.0)

Phytohormone action > strigolactone > biosynthesis > carotenoid isomerase (DWARF27) (1):
LOC100825245

Phytohormone action > strigolactone > biosynthesis > carotenoid cleavage dioxygenase (CCD7) (1):
- LOC100822197 (carotenoid cleavage dioxygenase 7, chloroplastic)

Phytohormone action > strigolactone > biosynthesis > carotenoid cleavage dioxygenase (CCD8) (1):
- LOC100831734 (carotenoid cleavage dioxygenase 8 homolog B, chloroplastic)

Phytohormone action > strigolactone > biosynthesis > monooxygenase (MAX1) (5):
- LOC100831495 (cytochrome P450 711A1)
- LOC100836792 (cytochrome P450 711A1)
- LOC100845194 (cytochrome P450 711A1-like)
- LOC100841101 (cytochrome P450 711A1)
- LOC100838931 (cytochrome P450 711A1)

Phytohormone action > strigolactone > biosynthesis > oxidoreductase (LBO) (1):
LOC100844860

Identifier: 11.9.1
Parent bin: Phytohormone action > strigolactone
Child terms with annotated genes: Phytohormone action > strigolactone > biosynthesis > carotenoid isomerase (DWARF27) (1); Phytohormone action > strigolactone > biosynthesis > carotenoid cleavage dioxygenase (CCD7) (1); Phytohormone action > strigolactone > biosynthesis > carotenoid cleavage dioxygenase (CCD8) (1); Phytohormone action > strigolactone > biosynthesis > monooxygenase (MAX1) (5); Phytohormone action > strigolactone > biosynthesis > oxidoreductase (LBO) (1)
